Organism: Marchantia polymorpha
Source: MapMan bin assignment (PLAZA 5.0)

Acetolactate synthase complex (2):
Mapoly0007s0273 Mapoly0088s0092

Reductoisomerase (1):
Mapoly0019s0065

Dehydratase (1):
Mapoly0044s0128

Valine/leucine/isoleucine aminotransferase (1):
Mapoly0063s0060

Leucine (4):
Mapoly0001s0104, Mapoly0002s0332, Mapoly0081s0061, Mapoly0001s0386

MapMan bin: Amino acid metabolism > biosynthesis > pyruvate family > pyruvate-derived amino acids
Identifier: 4.1.3.2
Parent bin: Amino acid metabolism > biosynthesis > pyruvate family
Child terms with annotated genes: Amino acid metabolism > biosynthesis > pyruvate family > pyruvate-derived amino acids > acetolactate synthase complex (2); Amino acid metabolism > biosynthesis > pyruvate family > pyruvate-derived amino acids > ketol-acid reductoisomerase (1); Amino acid metabolism > biosynthesis > pyruvate family > pyruvate-derived amino acids > dihydroxy-acid dehydratase (1); Amino acid metabolism > biosynthesis > pyruvate family > pyruvate-derived amino acids > valine/leucine/isoleucine aminotransferase (1); Amino acid metabolism > biosynthesis > pyruvate family > pyruvate-derived amino acids > leucine (4)
